A KEGG organism pathway
Organism: Asterias amurensis (Northern Pacific seastar) (Eukaryotes > Animals > other Deuterostomes > Echinoderms)
Genes are placed on KEGG's reference pathway by orthology. The organism may not use every step.
Only part of this genome's gene assignments is listed here.

[Reaction sequence 1]
1) Dolichyl phosphate => N-Acetyl-D-glucosaminyldiphosphodolichol. UDP-N-acetyl-alpha-D-glucosamine + Dolichyl phosphate <=> UMP + N-Acetyl-D-glucosaminyldiphosphodolichol (R05969, EC 2.7.8.15). Catalysed by UDP-N-acetylglucosamine--dolichyl-phosphate N-acetylglucosaminephosphotransferase: 139951381.
2) N-Acetyl-D-glucosaminyldiphosphodolichol => N,N'-Chitobiosyldiphosphodolichol. UDP-N-acetyl-D-glucosamine + N-Acetyl-D-glucosaminyldiphosphodolichol <=> UDP + N,N'-Chitobiosyldiphosphodolichol (R05970, EC 2.4.1.141). Catalysed by beta-1,4-N-acetylglucosaminyltransferase: 139946038.
3) N,N'-Chitobiosyldiphosphodolichol => (GlcNAc)2 (Man)1 (PP-Dol)1. GDP-D-mannose + N,N'-Chitobiosyldiphosphodolichol <=> GDP + G00003 (R05972, EC 2.4.1.142). Catalysed by beta-1,4-mannosyltransferase: 139944553.
4) (GlcNAc)2 (Man)1 (PP-Dol)1 => (GlcNAc)2 (Man)2 (PP-Dol)1. GDP-D-mannose + G00003 <=> GDP + G00004 (R05973, EC 2.4.1.132). Catalysed by alpha-1,3/alpha-1,6-mannosyltransferase: 139946109.
5) (GlcNAc)2 (Man)2 (PP-Dol)1 => (GlcNAc)2 (Man)3 (PP-Dol)1. GDP-D-mannose + G00004 <=> GDP + G00005 (R06238, EC 2.4.1.257). Catalysed by alpha-1,3/alpha-1,6-mannosyltransferase: 139946109.
6) (GlcNAc)2 (Man)3 (PP-Dol)1 => (GlcNAc)2 (Man)4 (PP-Dol)1. G00005 + GDP-D-mannose <=> G10526 + GDP (R06127, EC 2.4.1.131). Catalysed by alpha-1,2-mannosyltransferase: 139936570.
7) (GlcNAc)2 (Man)4 (PP-Dol)1 => (GlcNAc)2 (Man)5 (PP-Dol)1. G10526 + GDP-D-mannose <=> G00006 + GDP (R06128, EC 2.4.1.131). Catalysed by alpha-1,2-mannosyltransferase: 139936570.
8) (GlcNAc)2 (Man)5 (PP-Dol)1 => (GlcNAc)2 (Man)6 (PP-Dol)1. Dolichyl phosphate D-mannose + G00006 <=> Dolichyl phosphate + G10595 (R06258, EC 2.4.1.258). Catalysed by alpha-1,3-mannosyltransferase: 139950720.
9) (GlcNAc)2 (Man)6 (PP-Dol)1 => (GlcNAc)2 (Man)7 (PP-Dol)1. Dolichyl phosphate D-mannose + G10595 <=> Dolichyl phosphate + G10596 (R06259, EC 2.4.1.259). Catalysed by alpha-1,2-mannosyltransferase: 139934060.
10) (GlcNAc)2 (Man)7 (PP-Dol)1 => (GlcNAc)2 (Man)8 (PP-Dol)1. Dolichyl phosphate D-mannose + G10596 <=> Dolichyl phosphate + G10597 (R06260, EC 2.4.1.260). Catalysed by alpha-1,6-mannosyltransferase: 139933851.
11) (GlcNAc)2 (Man)8 (PP-Dol)1 => (GlcNAc)2 (Man)9 (PP-Dol)1. Dolichyl phosphate D-mannose + G10597 <=> Dolichyl phosphate + G00007 (R06261, EC 2.4.1.261). Catalysed by alpha-1,2-mannosyltransferase: 139934060.
12) From the substrate of step 1: Dolichyl phosphate => Dolichyl beta-D-glucosyl phosphate. UDP-glucose + Dolichyl phosphate <=> UDP + Dolichyl beta-D-glucosyl phosphate (R01005, EC 2.4.1.117). Catalysed by dolichyl-phosphate beta-glucosyltransferase: 139936667.
13) Dolichyl beta-D-glucosyl phosphate + (GlcNAc)2 (Man)9 (PP-Dol)1 => (Glc)1 (GlcNAc)2 (Man)9 (PP-Dol)1. Dolichyl D-glucosyl phosphate + G00007 <=> Dolichyl phosphate + G10598 (R06262, EC 2.4.1.267). Catalysed by alpha-1,3-glucosyltransferase: 139945731.
14) (Glc)1 (GlcNAc)2 (Man)9 (PP-Dol)1 => (Glc)2 (GlcNAc)2 (Man)9 (PP-Dol)1. Dolichyl D-glucosyl phosphate + G10598 <=> Dolichyl phosphate + G10599 (R06263, EC 2.4.1.265). Catalysed by alpha-1,3-glucosyltransferase: 139935884.
15) (Glc)2 (GlcNAc)2 (Man)9 (PP-Dol)1 => (Glc)3 (GlcNAc)2 (Man)9 (PP-Dol)1. Dolichyl D-glucosyl phosphate + G10599 <=> Dolichyl phosphate + G00008 (R06264, EC 2.4.1.256). Catalysed by alpha-1,2-glucosyltransferase: 139933813.

[Reaction sequence 2]
1) (Glc)3 (GlcNAc)2 (Man)9 (Asn)1 => (Glc)2 (GlcNAc)2 (Man)9 (Asn)1. H2O + G00009 <=> beta-D-Glucose + G00171 (R05979, EC 3.2.1.106). Catalysed by mannosyl-oligosaccharide glucosidase: 139940741.
2) (Glc)2 (GlcNAc)2 (Man)9 (Asn)1 => (Glc)1 (GlcNAc)2 (Man)9 (Asn)1. H2O + G00171 <=> D-Glucose + G00010 (R05980, EC 3.2.1.207). Catalysed by mannosyl-oligosaccharide alpha-1,3-glucosidase: 139944982.
3) (Glc)1 (GlcNAc)2 (Man)9 (Asn)1 => (GlcNAc)2 (Man)9 (Asn)1. H2O + G00010 <=> D-Glucose + G00011 (R05981, EC 3.2.1.207). Catalysed by mannosyl-oligosaccharide alpha-1,3-glucosidase: 139944982.
4) (GlcNAc)2 (Man)9 (Asn)1 => (GlcNAc)2 (Man)8 (Asn)1. H2O + G00011 <=> D-Mannose + G10694 (R06722, EC 3.2.1.209). Catalysed by endoplasmic reticulum Man9GlcNAc2 1,2-alpha-mannosidase: 139948190.
5) (GlcNAc)2 (Man)8 (Asn)1 => (GlcNAc)2 (Man)5 (Asn)1. G10694 + 3 H2O <=> G00012 + 3 D-Mannose (R12479, EC 3.2.1.113). Catalysed by mannosyl-oligosaccharide alpha-1,2-mannosidase: 139946777.

[Reaction sequence 3 (genes listed for only part of it)]
1) (GlcNAc)3 (Man)5 (Asn)1 => (GlcNAc)3 (Man)3 (Asn)1. G00013 + 2 H2O <=> G00014 + 2 alpha-D-Mannose (R05984, EC 3.2.1.114). Catalysed by alpha-mannosidase II: 139936959.
2) (GlcNAc)3 (Man)3 (Asn)1 => (GlcNAc)4 (Man)3 (Asn)1. UDP-N-acetyl-D-glucosamine + G00014 <=> UDP + G00015 (R05985, EC 2.4.1.143). Catalysed by alpha-1,6-mannosyl-glycoprotein beta-1,2-N-acetylglucosaminyltransferase: 139940441.
3) (GlcNAc)4 (Man)3 (Asn)1 => (GlcNAc)5 (Man)3 (Asn)1. Reaction R05986.
4) From the product of step 2: (GlcNAc)4 (Man)3 (Asn)1 => (GlcNAc)5 (Man)3 (Asn)1. Reaction R05987.
5) (GlcNAc)5 (Man)3 (Asn)1 => (GlcNAc)6 (Man)3 (Asn)1. UDP-N-acetyl-D-glucosamine + G00020 <=> UDP + G00021 (R05991, EC 2.4.1.155). Catalysed by alpha-1,3(6)-mannosylglycoprotein beta-1,6-N-acetyl-glucosaminyltransferase: 139939896.
6) (GlcNAc)6 (Man)3 (Asn)1 => (GlcNAc)7 (Man)3 (Asn)1. UDP-N-acetyl-D-glucosamine + G00021 <=> UDP + G00022 (R05992, EC 2.4.1.201). Catalysed by alpha-1,3-mannosylglycoprotein beta-1,4-N-acetylglucosaminyltransferase C: 139933768.
7) From the product of step 2: (GlcNAc)4 (Man)3 (Asn)1 => Core fucose. GDP-L-fucose + G00015 <=> GDP + Core fucose (R05988, EC 2.4.1.68). Catalysed by glycoprotein 6-alpha-L-fucosyltransferase: 139944394.
8) Core fucose => (Gal)2 (GlcNAc)4 (LFuc)1 (Man)3 (Asn)1. Reaction R05989.
9) (Gal)2 (GlcNAc)4 (LFuc)1 (Man)3 (Asn)1 => DS 3. Reaction R05990.

[Further reactions]
(Glc)3 (GlcNAc)2 (Man)9 (PP-Dol)1 + Protein asparagine => Dolichyl diphosphate + (Glc)3 (GlcNAc)2 (Man)9 (Asn)1. Protein asparagine + G00008 <=> Dolichyl diphosphate + G00009 (R05976, EC 2.4.99.18). Catalysed by dolichyl-diphosphooligosaccharide---protein glycosyltransferase: 139937175, 139949644; dolichyl-diphosphooligosaccharide---protein glycosyltransferase subunit 1 (ribophorin I): 139933962; dolichyl-diphosphooligosaccharide---protein glycosyltransferase subunit 2 (ribophorin II): 139949819; dolichyl-diphosphooligosaccharide---protein glycosyltransferase subunit DAD1/OST2: 139935318; dolichyl-diphosphooligosaccharide---protein glycosyltransferase subunit DDOST/WBP1: 139950341; dolichyl-diphosphooligosaccharide---protein glycosyltransferase subunit MAGT1/TUSC3: 139936178; oligosaccharyltransferase complex subunit OSTC: 139938228; dolichyl-diphosphooligosaccharide--protein glycosyltransferase subunit KCP2: 139941607.
Dolichol => Dolichyl phosphate. CTP + Dolichol <=> CDP + Dolichyl phosphate (R01018, EC 2.7.1.108). Catalysed by dolichol kinase: 139942154.
GDP-mannose + Dolichyl phosphate => Dolichyl phosphate D-mannose. GDP-mannose + Dolichyl phosphate <=> GDP + Dolichyl phosphate D-mannose (R01009, EC 2.4.1.83). Catalysed by dolichol-phosphate mannosyltransferase: 139934486; dolichol phosphate-mannose biosynthesis regulatory protein: 139948206; dolichol-phosphate mannosyltransferase subunit 3: 139934062.
(GlcNAc)2 (Man)5 (Asn)1 => (GlcNAc)3 (Man)5 (Asn)1. UDP-N-acetyl-D-glucosamine + G00012 <=> UDP + G00013 (R05983, EC 2.4.1.101). Catalysed by alpha-1,3-mannosyl-glycoprotein beta-1,2-N-acetylglucosaminyltransferase: 139937248.
Dolichyl diphosphate => Dolichyl phosphate. Dolichyl diphosphate + H2O <=> Dolichyl phosphate + Orthophosphate (R01004, EC 3.6.1.43). Catalysed by dolichyldiphosphatase: 139948178.
Polyprenol => Dolichol. Dolichol + NADP+ <=> Polyprenol + NADPH + H+ (R12299, EC 1.3.1.94). Catalysed by 3-oxo-5-alpha-steroid 4-dehydrogenase 3 / polyprenol reductase: 139936180.
ditrans,polycis-Polyprenal => Dolichal. Dolichal + NADP+ <=> ditrans,polycis-Polyprenal + NADPH + H+ (R13444, EC 1.3.1.94). Catalysed by 3-oxo-5-alpha-steroid 4-dehydrogenase 3 / polyprenol reductase: 139936180.

[Interactions and regulation (reference wiring, genes placed by orthology)]
139948190 [MAN1B] is linked to 139946777 [MAN1A_C] (relation type not given).
139946777 [MAN1A_C] is linked to 139937248 [MGAT1] (relation type not given).

This pathway is N-Glycan biosynthesis - Asterias amurensis (Northern Pacific seastar).
KEGG pathway aamu00510
Class: Metabolism > Glycan biosynthesis and metabolism

N-glycans or asparagine-linked glycans are major constituents of glycoproteins in eukaryotes. N-glycans are covalently attached to asparagine with the consensus sequence of Asn-X-Ser/Thr by an N-glycosidic bond, GlcNAc b1- Asn. Biosynthesis of N-glycans begins on the cytoplasmic face of the ER membrane with the transferase reaction of UDP-GlcNAc and the lipid-like precursor P-Dol (dolichol phosphate) to generate GlcNAc a1- PP-Dol. After sequential addition of monosaccharides by ALG glycosyltransferases, the N-glycan precursor is attached by the OST (oligosaccharyltransferase) complex to the polypeptide chain that is being synthesized and translocated through the ER membrane. The protein-bound N-glycan precursor is subsequently trimmed, extended, and modified in the ER and Golgi by a complex series of reactions catalyzed by membrane-bound glycosidases and glycosyltransferases. N-glycans thus synthesized are classified into three types: high-mannose type, complex type, and hybrid type. Defects in N-glycan biosynthesis lead to a variety of human diseases known as congenital disorders of glycosylation.

[Modules complete in this genome]
N-glycan precursor biosynthesis (M00055)
N-glycosylation by oligosaccharyltransferase (M00072)
N-glycan precursor trimming (M00073)
